Pathway: Glycerolipid metabolism - Candidatus Electrothrix laxa
KEGG pathway elax00561
Organism: Candidatus Electrothrix laxa (Prokaryotes > Bacteria > Thermodesulfobacteriota > Electrothrix)
The steps and any description are KEGG's general ones. This genome's genes are matched to them by orthology.
Only part of this genome's gene assignments is listed here.
Class: Metabolism > Lipid metabolism

Reactions
- Acyl phosphate + sn-Glycerol 3-phosphate => 1-Acyl-sn-glycerol 3-phosphate. Acyl phosphate + sn-Glycerol 3-phosphate <=> 1-Acyl-sn-glycerol 3-phosphate + Orthophosphate (R12241, EC 2.3.1.275). Catalysed by acyl phosphate:glycerol-3-phosphate acyltransferase: plsY (KKHLCK_10590).
- 1,2-Diacyl-sn-glycerol => Phosphatidate. ATP + 1,2-Diacyl-sn-glycerol <=> ADP + Phosphatidate (R02240, EC 2.7.1.107). Catalysed by diacylglycerol kinase (ATP): KKHLCK_16665.
- Acyl-[acyl-carrier protein] => Acyl phosphate. Acyl-[acyl-carrier protein] + Orthophosphate <=> Acyl phosphate + Acyl-carrier protein (R12240, EC 2.3.1.274). Catalysed by phosphate acyltransferase: plsX (KKHLCK_12260).
